# Bacterial chemotaxis - Nitrosopumilus ureiphilus
KEGG pathway nue02030
Organism: Nitrosopumilus ureiphilus (Prokaryotes > Archaea > Nitrososphaerota > Nitrosopumilus)
Derived from the reference map by orthology, which does not show that the pathway is active here.
Class: Cellular Processes > Cell motility

Chemotaxis is the process by which cells sense chemical gradients in their environment and then move towards more favorable conditions. In chemotaxis, events at the receptors control autophosphorylation of the CheA histidine kinase, and the phosphohistidine is the substrate for the response regulator CheY, which catalyzes the transfer of the phosphoryl group to a conserved aspartate. The resulting CheY-P can interact with the switch mechanism in the motor. This interaction causes a change in behavior, such as in direction or speed of rotation of flagella.

## Interactions and regulation (reference wiring, genes placed by orthology)
- Key: -> activation, -| inhibition, => induced expression, =| repressed expression, --- binding, -+- dissociation, ..> indirect effect, -/- lost interaction, ... state change.
- C5F50_07080 [cheA] -> C5F50_04725 [cheY] group (C5F50_04725 [cheY], C5F50_04730 [cheY], C5F50_04735 [cheY], C5F50_06855 [cheY], C5F50_07030 [cheY], C5F50_07060 [cheY], C5F50_07260 [cheY], C5F50_07385 [cheY], C5F50_11860 [cheY]); C5F50_07085 [cheB] (phosphorylation)
- C5F50_07085 [cheB] -> C5F50_07105 [mcp] (demethylation, inhibition)
- C5F50_07105 [mcp] -> the complex of C5F50_07095 [cheW] + C5F50_07080 [cheA]
- C5F50_04725 [cheY] group -+- C5F50_07055 [cheC]/C5F50_07075 [cheC]
- C5F50_07055 [cheC]/C5F50_07075 [cheC] --- C5F50_07070 [cheD]
- C5F50_07070 [cheD] -> C5F50_07105 [mcp]
- C5F50_07065 [cheR] -> C5F50_07105 [mcp] (methylation, inhibition)

## Genes
- C5F50_07105: chemotaxis protein [K03406]
- C5F50_07080: hypothetical protein [K03407; EC 2.7.13.3]
- C5F50_07095: chemotaxis protein CheW [K03408]
- C5F50_04725: hypothetical protein [K03413]
- C5F50_04730: two-component system response regulator [K03413]
- C5F50_04735: response regulator [K03413]
- C5F50_06855: response regulator [K03413]
- C5F50_07030: response regulator [K03413]
- C5F50_07060: two-component system response regulator [K03413]
- C5F50_07260: response regulator [K03413]
- C5F50_07385: response regulator [K03413]
- C5F50_11860: response regulator [K03413]
- C5F50_07055: hypothetical protein [K03410]
- C5F50_07075: chemotaxis protein CheC [K03410]
- C5F50_07085: chemotaxis response regulator protein-glutamate methylesterase [K03412; EC 3.1.1.61, 3.5.1.44]
- C5F50_07070: chemotaxis protein [K03411; EC 3.5.1.44]
- C5F50_07065: methylase [K00575; EC 2.1.1.80]
